Pyrimidine degradation in Adhaeretor mobilis HG15A2

Genome GCF_007741515.1 (Planctomycetota); 5 of 7 orthologous groups present.

- PncA, Ureidoacrylate amidohydrolase (COG1335; EC 3.5.1.110): HG15A2_RS00265 (WP_145056696.1, 182 aa), HG15A2_RS01195 (WP_145057031.1, 222 aa), HG15A2_RS09140 (WP_145059850.1, 198 aa), HG15A2_RS11975 (WP_145060476.1, 198 aa)
  (1) (Z)-3-ureidoacrylate + H2O + H(+) = (Z)-3-aminoacrylate + NH4(+) + CO2. (2) (Z)-2-methylureidoacrylate + H2O + H(+) = (Z)-2-methylaminoacrylate + NH4(+) + CO2
- RidA, Enamine deaminase RidA (COG0251; EC 3.5.99.10): HG15A2_RS02995 (WP_145057697.1, 153 aa), HG15A2_RS03570 (WP_145057914.1, 137 aa)
  (1) 2-iminobutanoate + H2O = 2-oxobutanoate + NH4(+). (2) 2-iminopropanoate + H2O = pyruvate + NH4(+)
- NfnB, Malonic semialdehyde reductase (COG0778; EC 1.1.1.298): HG15A2_RS15720 (WP_145061162.1, 356 aa), HG15A2_RS19105 (WP_218932099.1, 294 aa)
  3-hydroxypropanoate + NADP(+) = 3-oxopropanoate + NADPH + H(+)
- RutF, NADH-flavin reductase (COG1853; EC 1.5.1.42): HG15A2_RS05910 (WP_145058762.1, 157 aa)
  FMNH2 + NAD(+) = FMN + NADH + 2 H(+)
- UraA, Xanthine/uracil permease (COG2233): HG15A2_RS20065 (WP_145062660.1, 535 aa)
Not found in this genome: SsuD (COG2141), YdfG (COG4221)
